MapMan bin: Coenzyme metabolism > molybdenum cofactor biosynthesis > molybdopterin biosynthesis > molybdopterin synthase complex > catalytic component CNX6
Species: Trifolium pratense
Database: MapMan bin assignment (PLAZA 5.0)
Identifier: 7.1.2.2.1
Parent bin: Coenzyme metabolism > molybdenum cofactor biosynthesis > molybdopterin biosynthesis > molybdopterin synthase complex

Genes assigned to this bin (1):
- TPR.G11957
